Pathway: SNARE interactions in vesicular transport - Cimex lectularius (bed bug)
KEGG pathway clec04130
Organism: Cimex lectularius (bed bug) (Eukaryotes > Animals > Insects > other Insecta)
Derived from the reference map by orthology, which does not show that the pathway is active here.
Class: Genetic Information Processing > Folding, sorting and degradation

Interactions and regulation (reference wiring, genes placed by orthology):
- Key: -> activation, -| inhibition, => induced expression, =| repressed expression, --- binding, -+- dissociation, ..> indirect effect, -/- lost interaction, ... state change.
- 106660786 [VAMP2]/106660888 [VAMP2] -> Syx1A/106661449 [STX1A]/106663647 [STX1A]
- Ykt6 -> the complex of Vti1b/Vti1a + 106666022 [STX8] + Syx7
- Bet1 -> the complex of Sec22 + Membrin + Syx5
- Sec22 -> the complex of Sec20 + Use1 + Syx18

Genes:
- 106660786: vesicle-associated membrane protein 2-like [K13504]
- 106660888: synaptobrevin-1-like [K13504]
- Syx1A (106661404): syntaxin-1A isoform X1 [K04560]
- 106661449: syntaxin-like isoform X1 [K04560]
- Syx7 (106662639): syntaxin-7 [K08488]
- Membrin (106663622): Golgi SNAP receptor complex member 2 [K08496]
- 106663647: syntaxin-1A-like [K04560]
- Syx16 (106664236): syntaxin-16 [K08489]
- Sec20 (106664525): vesicle transport protein SEC20 [K08497]
- 106665455: syntaxin-6 [K08498]
- 106666022: syntaxin-8 isoform X1 [K08501]
- Vti1b (106666244): vesicle transport through interaction with t-SNAREs homolog 1B [K08493]
- Bet1 (106666561): BET1 homolog isoform X1 [K08504]
- Ykt6 (106667375): synaptobrevin homolog YKT6 [K08516]
- Syx5 (106667734): syntaxin-5 [K08490]
- Syx18 (106668035): syntaxin-18 [K08492]
- Gos28 (106668890): Golgi SNAP receptor complex member 1 [K08495]
- Vamp7 (106670972): vesicle-associated membrane protein 7 [K08515]
- Sec22 (106672298): vesicle-trafficking protein SEC22b [K08517]
- Snap29 (106672460): synaptosomal-associated protein 29 [K08509]
- Use1 (106672477): vesicle transport protein USE1 isoform X1 [K08507]
- Vti1a (106674298): vesicle transport through interaction with t-SNAREs homolog 1A [K08493]
